A KEGG organism pathway
Organism: Sordaria macrospora (Eukaryotes > Fungi > Ascomycetes > Sordariomycetes)
Genes are placed on KEGG's reference pathway by orthology. The organism may not use every step.

## Genes
SMAC_03836: uncharacterized protein [K01207; EC 3.2.1.52]

The pathway described above: beta-Lactam resistance - Sordaria macrospora
KEGG pathway smp01501
Class: Human Diseases > Drug resistance: antimicrobial
